Galactose metabolism in Hungatella effluvii (metagenomic species pangenome msp_0024)
Subsystem of Gut microbiome atlas model msp_0024, a genome-scale metabolic model of Hungatella effluvii (metagenomic species pangenome msp_0024). It holds 29 reactions.
The model file names no subsystems; reactions are grouped by the subsystem or pathway that their identifiers have in BiGG, VMH, KEGG or MetaCyc, so a group may be only a fragment of its pathway.

1. UDPglucose 4-epimerase, EC 5.1.3.2
   UDP-glucose <-> UDP-galactose  (cytosol)

2. UDP-D-galactopyranose furanomutase, EC 5.4.99.9
   UDP-galactose <-> UDP-D-galacto-1,4-furanose  (cytosol)

3. UDPglucose:alpha-D-galactose-1-phosphate uridylyltransferase, EC 2.7.7.12
   UDP-glucose + D-Galactose 1-phosphate <-> UDP-galactose + Glucose-1-phosphate  (cytosol)

4. Galactosylglycerol galactohydrolase, EC 3.2.1.22
   H2O + Galactosylglycerol -> Glycerol + Galactose  (cytosol)

5. ATP:D-galactose 1-phosphotransferase, EC 2.7.1.6
   ATP + Galactose -> ADP + D-Galactose 1-phosphate  (cytosol)

6. D-Galactose:NAD+ 1-oxidoreductase, EC 1.1.1.21
   NADH + H+ + Galactose <-> NAD + Dulcose  (cytosol)

7. Protein-N(pai)-phosphohistidine:sugar N(pai)-phosphotransferase, EC 2.7.1.69
   H+ + Dulcose + Protein N-pros-phosphohistidine -> Galactitol 1-phosphate + Protein histidine  (cytosol)

8. D-Galactose:NADP+ 1-oxidoreductase, EC 1.1.1.21
   NADPH + H+ + Galactose <-> NADP + Dulcose  (cytosol)

9. 1-alpha-D-Galactosyl-myo-inositol galactohydrolase, EC 3.2.1.22
   H2O + Galactinol -> Galactose + L-Inositol  (cytosol)

10. Epimelibiose galactohydrolase, EC 3.2.1.22
   H2O + Epimelibiose -> Galactose + D-Mannose  (cytosol)

11. Melibiitol galactohydrolase, EC 3.2.1.22
   H2O + Melibiitol -> Galactose + Sorbitol  (cytosol)

12. D-Galactonate hydro-lyase, EC 4.2.1.6
   D-Galactonate -> H2O + 2-Dehydro-3-deoxy-D-galactonate  (cytosol)

13. ATP:2-dehydro-3-deoxy-galactonokinase, EC 2.7.1.58
   ATP + 2-Dehydro-3-deoxy-D-galactonate -> ADP + 2-Dehydro-3-deoxy-D-galactonate 6-phosphate  (cytosol)

14. D-Galactose 6-phosphate ketol-isomerase, EC 5.3.1.26
   6-Phospho-D-galactose <-> D-Tagatose 6-phosphate  (cytosol)

15. ATP:D-tagatose-6-phosphate 1-phosphotransferase, EC 2.7.1.11, 2.7.1.144, 2.7.1.145, 2.7.1.56
   ATP + D-Tagatose 6-phosphate -> ADP + D-Tagatose 1,6-biphosphate  (cytosol)

16. D-Tagatose 1,6-bisphosphate triosephosphate lyase, EC 4.1.2.40
   D-Tagatose 1,6-biphosphate <-> Glycerone-phosphate + Glyceraldehyde3-phosphate  (cytosol)

17. ITP:D-Tagatose 6-phosphate 1-phosphotransferase, EC 2.7.1.11
   ITP + D-Tagatose 6-phosphate <-> IDP + D-Tagatose 1,6-biphosphate  (cytosol)

18. CTP:D-Tagatose 6-phosphate 1-phosphotransferase, EC 2.7.1.11
   CTP + D-Tagatose 6-phosphate -> CDP + D-Tagatose 1,6-biphosphate  (cytosol)

19. UTP:D-Tagatose 6-phosphate 1-phosphotransferase, EC 2.7.1.11
   UTP + D-Tagatose 6-phosphate -> UDP + D-Tagatose 1,6-biphosphate  (cytosol)

20. a-galactosidase (stachyose), EC 3.2.1.22
   H2O + Stachyose -> Galactose + Melitose  (cytosol)

21. Raffinose galactohydrolase, EC 3.2.1.22
   H2O + Melitose -> Sucrose + Galactose  (cytosol)

22. alpha-D-Glucoside glucohydrolase, EC 3.2.1.20, 3.2.1.26, 3.2.1.48
   H2O + Sucrose -> D-Glucose + D-Fructose  (cytosol)

23. Raffinose fructohydrolase, EC 3.2.1.26
   H2O + Melitose -> D-Fructose + Melibiose  (cytosol)

24. alpha-D-Glucoside glucohydrolase, EC 3.2.1.20, 3.2.1.22
   H2O + Melibiose -> D-Glucose + Galactose  (cytosol)

25. Stachyose fructohydrolase, EC 3.2.1.26
   H2O + Stachyose -> D-Fructose + Manninotriose  (cytosol)

26. rxn03838, EC 3.2.1.22
   H2O + Manninotriose -> Galactose + Melibiose  (cytosol)

27. Protein-N(pai)-phosphohistidine:sugar N(pai)-phosphotransferase, EC 2.7.1.69
   H+ + LACT + Protein N-pros-phosphohistidine -> Lactose-6-phosphate + Protein histidine  (cytosol)

28. Protein-N(pai)-phosphohistidine:N-Acetyl-D-galactosamine, EC 2.7.1.69
   H+ + N-Acetyl-D-chondrosamine + Protein N-pros-phosphohistidine -> N-Acetyl-D-galactosamine 6-phosphate + Protein histidine  (cytosol)

29. Protein-N(pai)-phosphohistidine:D-Galactosamine, EC 2.7.1.69
   H+ + D-Chondrosamine + Protein N-pros-phosphohistidine -> D-Galactosamine 6-phosphate + Protein histidine  (cytosol)